# RNA processing > RNA 3'-end processing > snRNA maturation > DSP snRNA processing complex > component DSP4

Organism: Setaria italica
Source: MapMan bin assignment (PLAZA 5.0)

Genes assigned to this bin (1):
- Seita.5G421800

Identifier: 16.3.2.1.4
Parent bin: RNA processing > RNA 3'-end processing > snRNA maturation > DSP snRNA processing complex
